L-phenylalanine degradation in Fusarium floridanum

Class: Amino-acid degradation. Proteins placed by automatic annotation (unreviewed entries).

Sub-pathway: acetoacetate and fumarate from L-phenylalanine
Step 6 of 6: fumarylacetoacetase (EC 3.7.1.2). Genes: CEP51_010927 (A0A428RCX7), CEP51_005569 (A0A428RW90), CEP51_005199 (A0A428RXV6), CEP51_000060 (A0A428SPV5)
  4-fumarylacetoacetate + H2O = acetoacetate + fumarate + H(+) [RHEA:10244]

Not placed at a step:
Other members. Genes: CEP51_014536 (A0A428PR65), CEP51_013249 (A0A428QEY4), CEP51_012135 (A0A428QZW4), CEP51_010830 (A0A428RD76), CEP51_006413 (A0A428RT60), CEP51_004436 (A0A428S184), CEP51_000059 (A0A428SPP6)
